Organism: Candidatus Nitrosymbiomonas proteolyticus, genome GCA_017347465.1 (Other_Bacteria); 1 of 7 orthologous groups of one pathway present.

- DotG, Type IVB secretion/DNA transfer system protein DotG/IcmE, contains pentapeptide repeats (COG1357): NPRO_15020 (BBO23907.1, 680 aa)
Not found in this genome: DotC (COG6034), DotD (COG6035), DotE (COG6036), DotF (COG6037), DotH (COG6038), DotN (COG6039)

Pathway or system: Type IVB secretion/DNA transfer system.
